MapMan bin: Phytohormone action > signalling peptides > CRP (cysteine-rich-peptide) category > STIG1-peptide activity > STIG1/GRI-precursor polypeptide
Species: Digitaria exilis
Database: MapMan bin assignment (PLAZA 5.0)
Identifier: 11.10.2.2.1
Parent bin: Phytohormone action > signalling peptides > CRP (cysteine-rich-peptide) category > STIG1-peptide activity

Genes assigned to this bin (10):
- Dexi1A01G0010090
- Dexi1B01G0009560
- Dexi3A01G0027900
- Dexi3A01G0027910
- Dexi3A01G0027920
- Dexi3B01G0028870
- Dexi3B01G0028880
- Dexi3B01G0028890
- Dexi5A01G0000030
- Dexi5B01G0000030
